Heme O biosynthesis in Halomonas icarae

Class: Porphyrin-containing compound metabolism. Proteins placed by automatic annotation (unreviewed entries).

Sub-pathway: heme O from protoheme
Step 1 of 1: heme o synthase (EC 2.5.1.141). Genes: cyoE (GRB80_04565, A0A7X4VY00)
  heme b + (2E,6E)-farnesyl diphosphate + H2O = Fe(II)-heme o + diphosphate [RHEA:28070]
